Organism: Carpinus fangiana
Source: MapMan bin assignment (PLAZA 5.0)

Genes assigned to this bin (1):
- Cfa022852

MapMan bin: RNA processing > pre-mRNA splicing > U2-type-intron-specific major spliceosome > U4/U6 small nuclear ribonucleoprotein particle (snRNP) > protein factor (PRPF31)
Identifier: 16.2.1.3.3
Parent bin: RNA processing > pre-mRNA splicing > U2-type-intron-specific major spliceosome > U4/U6 small nuclear ribonucleoprotein particle (snRNP)
